MapMan bin: Protein homeostasis > proteolysis > serine-type peptidase activities > S9-class plastidial glutamyl peptidase (CGEP)
Species: Ceratophyllum demersum
Database: MapMan bin assignment (PLAZA 5.0)
Identifier: 19.4.2.10
Parent bin: Protein homeostasis > proteolysis > serine-type peptidase activities

Genes assigned to this bin (2):
- CDE02G1789
- CDE08G1239
